A KEGG organism pathway
Organism: Pseudoxanthomonas japonensis (Prokaryotes > Bacteria > other Gammaproteobacteria > Pseudoxanthomonas)
Genes are placed on KEGG's reference pathway by orthology. The organism may not use every step.
Only part of this genome's gene assignments is listed here.

Reactions:
* 1D-myo-Inositol 3-phosphate => myo-Inositol. 1D-myo-Inositol 3-phosphate + H2O <=> myo-Inositol + Orthophosphate (R01187, EC 3.1.3.25). Catalysed by myo-inositol-1(or 4)-monophosphatase: LAG73_03720.
* 1-Phosphatidyl-D-myo-inositol => Inositol 1-phosphate. 1-Phosphatidyl-D-myo-inositol + H2O <=> Inositol 1-phosphate + 1,2-Diacyl-sn-glycerol (R03332, EC 3.1.4.3). Catalysed by phospholipase C: LAG73_05640.
* Inositol 1-phosphate => myo-Inositol. Inositol 1-phosphate + H2O <=> myo-Inositol + Orthophosphate (R01185, EC 3.1.3.25). Catalysed by myo-inositol-1(or 4)-monophosphatase: LAG73_03720.
* 3-Oxopropanoate => Acetyl-CoA. 3-Oxopropanoate + CoA + NAD+ <=> Acetyl-CoA + CO2 + NADH + H+ (R00705, EC 1.2.1.18, 1.2.1.27). Catalysed by malonate-semialdehyde dehydrogenase (acetylating) / methylmalonate-semialdehyde dehydrogenase: LAG73_10885.
* 3-Oxopropanoate => Acetyl-CoA. 3-Oxopropanoate + CoA + NADP+ <=> Acetyl-CoA + CO2 + NADPH + H+ (R00706, EC 1.2.1.18). Catalysed by malonate-semialdehyde dehydrogenase (acetylating) / methylmalonate-semialdehyde dehydrogenase: LAG73_10885.
* Glycerone phosphate => D-Glyceraldehyde 3-phosphate. D-Glyceraldehyde 3-phosphate <=> Glycerone phosphate (R01015, EC 5.3.1.1). Catalysed by triosephosphate isomerase (TIM): tpiA (LAG73_05110).
* myo-Inositol 4-phosphate => myo-Inositol. myo-Inositol 4-phosphate + H2O <=> myo-Inositol + Orthophosphate (R01186, EC 3.1.3.25). Catalysed by myo-inositol-1(or 4)-monophosphatase: LAG73_03720.
* Phytic acid => D-myo-Inositol 1,2,4,5,6-pentakisphosphate. Phytic acid + H2O <=> D-myo-Inositol 1,2,4,5,6-pentakisphosphate + Orthophosphate (R03371, EC 3.1.3.8). Catalysed by 3-phytase: LAG73_02550, LAG73_03675.

The pathway described above: Inositol phosphate metabolism - Pseudoxanthomonas japonensis
KEGG pathway pjp00562
Class: Metabolism > Carbohydrate metabolism
